Lipoprotein biosynthesis (signal peptide cleavage) in Candidatus Ruthia magnifica str. Cm (Calyptogena magnifica)

Class: Protein modification. Proteins placed by automatic annotation (unreviewed entries).

Other members. Genes: lspA (Rmag_0652, A1AWU0)
